Organism: Panicum hallii
Source: MapMan bin assignment (PLAZA 5.0)

Genes assigned to this bin (4):
Pahal.9G122300, Pahal.5G371600, Pahal.J030400, Pahal.4G176200

MapMan bin: Protein biosynthesis > organelle machinery > mitochondrial ribosome > small ribosomal subunit proteome > component mtRPS13 or psRPS13
Identifier: 17.7.1.2.11
Parent bin: Protein biosynthesis > organelle machinery > mitochondrial ribosome > small ribosomal subunit proteome
